Pyridoxal 5'-phosphate salvage in Flavisolibacter ginsenosidimutans

Class: Cofactor metabolism. Proteins placed by automatic annotation (unreviewed entries).

Sub-pathway: pyridoxal 5'-phosphate from pyridoxine 5'-phosphate
Step 1 of 1: pyridoxal 5'-phosphate synthase (EC 1.4.3.5). Genes: pdxH (FSB75_16885, A0A5B8ULF7)
  pyridoxine 5'-phosphate + O2 = pyridoxal 5'-phosphate + H2O2 [RHEA:15149]
  pyridoxamine 5'-phosphate + O2 + H2O = pyridoxal 5'-phosphate + H2O2 + NH4(+) [RHEA:15817]
